# Ferrigenium kumadai An22

Carbohydrate-active enzymes of this genome, by CAZy family (locus or protein name [GenBank protein]).
Taxonomy ID: 1682490
Lineage: cellular organisms; Bacteria; Pseudomonadati; Pseudomonadota; Betaproteobacteria; Nitrosomonadales; Gallionellaceae; Ferrigenium
Glycoside Hydrolases (GH) in 18 proteins; GlycosylTransferases (GT) in 34 proteins; Carbohydrate Esterases (CE) in 1 proteins; Carbohydrate-Binding Modules (CBM) in 3 proteins

GH3
  FGKAn22_09910 (NagZ) [BBI99298.1]
GH8
  FGKAn22_12410 (BcsZ) [BBI99548.1]
GH15
  FGKAn22_16460 [BBI99953.1]
GH23
  FGKAn22_03680 (MltF) [BBI98675.1]
  FGKAn22_01960 [BBI98503.1]
  FGKAn22_02890 [BBI98596.1]
  FGKAn22_13820 [BBI99689.1]
  FGKAn22_16910 [BBI99998.1]
GH23+CBM50
  FGKAn22_09240 [BBI99231.1]
GH57
  FGKAn22_12590 [BBI99566.1]
GH73
  FGKAn22_04570 (FlgJ) [BBI98764.1]
GH77
  FGKAn22_12580 (MalQ) [BBI99565.1]
GH102
  FGKAn22_22360 [BBJ00544.1]
GH103
  FGKAn22_10180 [BBI99325.1]
GH108
  FGKAn22_15850 [BBI99892.1]
GHnc
  FGKAn22_12810 [BBI99588.1]
  FGKAn22_01450 [BBI98452.1]
GT2
  FGKAn22_17210 (RfbN) [BBJ00029.1]
  FGKAn22_17250 (RfbF) [BBJ00033.1]
  FGKAn22_09100 [BBI99217.1]
  FGKAn22_12360 (BcsA) [BBI99543.1]
  FGKAn22_23420 [BBJ00650.1]
  FGKAn22_14790 (GtrB) [BBI99786.1]
  FGKAn22_17240 (fragment) [BBJ00032.1]
  FGKAn22_17190 [BBJ00027.1]
  FGKAn22_23130 [BBJ00621.1]
  FGKAn22_23200 [BBJ00628.1]
  FGKAn22_23380 [BBJ00646.1]
GT4
  FGKAn22_17260 (fragment) [BBJ00034.1]
  FGKAn22_06400 [BBI98947.1]
  FGKAn22_23260 (fragment) [BBJ00634.1]
  FGKAn22_23170 (fragment) [BBJ00625.1]
  FGKAn22_17220 (fragment) [BBJ00030.1]
GT5
  FGKAn22_12680 (GlgA) [BBI99575.1]
GT9
  FGKAn22_08590 [BBI99166.1]
  FGKAn22_23560 [BBJ00664.1]
GT19
  FGKAn22_12030 (LpxB) [BBI99510.1]
GT28
  FGKAn22_21680 (MurG) [BBJ00476.1]
GT30
  FGKAn22_23570 (KdtA) [BBJ00665.1]
GT35
  FGKAn22_12690 [BBI99576.1]
  FGKAn22_14890 [BBI99796.1]
  FGKAn22_16630 (fragment) [BBI99970.1]
  FGKAn22_11280 (GlgP) [BBI99435.1]
GT51
  FGKAn22_19640 (MtgA) [BBJ00272.1]
  FGKAn22_01140 [BBI98421.1]
GT83
  FGKAn22_09060 [BBI99213.1]
GT104
  FGKAn22_08830 [BBI99190.1]
GT119
  FGKAn22_21690 (FtsW) [BBJ00477.1]
  FGKAn22_01440 (MrdB) [BBI98451.1]
GT121
  FGKAn22_23210 [BBJ00629.1]
GTnc
  FGKAn22_23480 (RkpO) [BBJ00656.1]
CE11
  FGKAn22_21610 (LpxC) [BBJ00469.1]
CBM48+GH13
  FGKAn22_12610 (GlgB) [BBI99568.1]
CBM50
  FGKAn22_12440 [BBI99551.1]